UDP-alpha-D-glucuronate biosynthesis in Acidothermus cellulolyticus 11B

Class: Nucleotide-sugar biosynthesis. Proteins placed by automatic annotation (unreviewed entries).

Sub-pathway: UDP-alpha-D-glucuronate from UDP-alpha-D-glucose
Step 1 of 1: UDP-glucose 6-dehydrogenase (EC 1.1.1.22). Genes: Acel_0408 (A0LRX2)
  UDP-alpha-D-glucose + 2 NAD(+) + H2O = UDP-alpha-D-glucuronate + 2 NADH + 3 H(+) [RHEA:23596]
